Protoporphyrin-IX biosynthesis in Paraphoma chrysanthemicola

Class: Porphyrin-containing compound metabolism. Proteins placed by automatic annotation (unreviewed entries).

Sub-pathway: 5-aminolevulinate from glycine
Step 1 of 1: 5-aminolevulinate synthase (EC 2.3.1.37). Genes: FB567DRAFT_524916 (A0A8K0VZC5)
  succinyl-CoA + glycine + H(+) = 5-aminolevulinate + CO2 + CoA [RHEA:12921]

Sub-pathway: coproporphyrinogen-III from 5-aminolevulinate
Step 1 of 4: porphobilinogen synthase (EC 4.2.1.24). Genes: FB567DRAFT_6571 (A0A8K0W3S3)
  2 5-aminolevulinate = porphobilinogen + 2 H2O + H(+) [RHEA:24064]
Step 2 of 4: hydroxymethylbilane synthase (EC 2.5.1.61). Genes: FB567DRAFT_473891 (A0A8K0R227)
  4 porphobilinogen + H2O = hydroxymethylbilane + 4 NH4(+) [RHEA:13185]
Step 4 of 4: uroporphyrinogen decarboxylase (EC 4.1.1.37). Genes: FB567DRAFT_49971 (A0A8K0VYE0)
  uroporphyrinogen III + 4 H(+) = coproporphyrinogen III + 4 CO2 [RHEA:19865]
  uroporphyrinogen I + 4 H(+) = coproporphyrinogen I + 4 CO2 [RHEA:31239]

Sub-pathway: protoporphyrin-IX from protoporphyrinogen-IX
Step 1 of 1: protoporphyrinogen oxidase (EC 1.3.3.4). Genes: FB567DRAFT_536005 (A0A8K0VUD0)
  protoporphyrinogen IX + 3 O2 = protoporphyrin IX + 3 H2O2 [RHEA:25576]

Not placed at a step:
Other members. Genes: FB567DRAFT_314023 (A0A8K0R9Y4), FB567DRAFT_562286 (A0A8K0VVD3)
